# Fat digestion and absorption - Eptesicus fuscus (big brown bat)
KEGG pathway efus04975
Organism: Eptesicus fuscus (big brown bat) (Eukaryotes > Animals > Mammals > Chiroptera)
Derived from the reference map by orthology, which does not show that the pathway is active here.
Class: Organismal Systems > Digestive system

Interactions and regulation (reference wiring, genes placed by orthology):
  FABP2 binds Fatty acid.
  FABP1 binds Fatty acid.

Genes:
  ACAT2 (103297930): acetyl-CoA acetyltransferase, cytosolic isoform X1 [K00626; EC 2.3.1.9]
  ACAT1 (103299248): acetyl-CoA acetyltransferase, mitochondrial [K00626; EC 2.3.1.9]
  103286287: group 10 secretory phospholipase A2-like isoform X1 [K01047; EC 3.1.1.4]
  PLA2G3 (103286836): group 3 secretory phospholipase A2 [K01047; EC 3.1.1.4]
  PLA2G1B (103287254): phospholipase A2 [K01047; EC 3.1.1.4]
  PLA2G12B (103289476): group XIIB secretory phospholipase A2-like protein [K01047; EC 3.1.1.4]
  PLA2G2D (103291985): group IID secretory phospholipase A2 [K01047; EC 3.1.1.4]
  PLA2G5 (103291987): phospholipase A2 group V [K01047; EC 3.1.1.4]
  PLA2G2E (103291988): group IIE secretory phospholipase A2 [K01047; EC 3.1.1.4]
  PLA2G2C (103292093): putative inactive group IIC secretory phospholipase A2 [K01047; EC 3.1.1.4]
  PLA2G2F (103292094): group IIF secretory phospholipase A2 [K01047; EC 3.1.1.4]
  PLA2G2A (103292096): phospholipase A2, membrane associated [K01047; EC 3.1.1.4]
  PLA2G12A (103293882): group XIIA secretory phospholipase A2 [K01047; EC 3.1.1.4]
  PLPP3 (103284057): phospholipid phosphatase 3 [K01080; EC 3.1.3.4, 3.1.3.113, 3.1.3.114, 3.1.3.115]
  PLPP2 (103294328): phospholipid phosphatase 2 [K01080; EC 3.1.3.4, 3.1.3.113, 3.1.3.114, 3.1.3.115]
  PLPP1 (103303104): phospholipid phosphatase 1 isoform X1 [K01080; EC 3.1.3.4, 3.1.3.113, 3.1.3.114, 3.1.3.115]
  ABCA1 (103286372): ATP-binding cassette, subfamily A (ABC1), member 1 [K05641]
  ABCG5 (103305433): ATP-binding cassette, subfamily G (WHITE), member 5 (sterolin 1) [K05683]
  ABCG8 (103305432): ATP-binding cassette, subfamily G (WHITE), member 8 (sterolin 2) [K05684]
  CD36 (103293278): platelet glycoprotein 4 [K06259]
  SLC27A4 (103296052): solute carrier family 27 (fatty acid transporter), member 1/4 [K08745; EC 6.2.1.-]
  SLC27A1 (103299562): solute carrier family 27 (fatty acid transporter), member 1/4 [K08745; EC 6.2.1.-]
  FABP1 (103299062): fatty acid-binding protein 1, liver [K08750]
  FABP2 (103298144): fatty acid-binding protein 2, intestinal [K08751]
  APOA1 (103293828): apolipoprotein A-I [K08757]
  APOA4 (103293830): apolipoprotein A-IV [K08760]
  DGAT1 (103302653): diacylglycerol O-acyltransferase 1 isoform X1 [K11155; EC 2.3.1.20, 2.3.1.75, 2.3.1.76]
  DGAT2 (103293682): diacylglycerol O-acyltransferase 2 [K11160; EC 2.3.1.20, 2.3.1.75]
  103296156: bile salt-activated lipase [K12298; EC 3.1.1.3, 3.1.1.13]
  129151600: bile salt-activated lipase-like [K12298; EC 3.1.1.3, 3.1.1.13]
  129151601: bile salt-activated lipase-like [K12298; EC 3.1.1.3, 3.1.1.13]
  129151602: bile salt-activated lipase-like [K12298; EC 3.1.1.3, 3.1.1.13]
  129151603: LOW QUALITY PROTEIN: bile salt-activated lipase-like [K12298; EC 3.1.1.3, 3.1.1.13]
  AGPAT2 (103296132): 1-acyl-sn-glycerol-3-phosphate acyltransferase beta [K13509; EC 2.3.1.51]
  AGPAT1 (103300448): 1-acyl-sn-glycerol-3-phosphate acyltransferase alpha isoform X3 [K13509; EC 2.3.1.51]
  SCARB1 (103300392): scavenger receptor class B member 1 isoform X1 [K13885]
  PNLIP (103288584): pancreatic triacylglycerol lipase isoform X2 [K14073; EC 3.1.1.3]
  PNLIPRP1 (103288585): inactive pancreatic lipase-related protein 1 [K14074; EC 3.1.1.3]
  103288586: pancreatic lipase-related protein 2 [K14075; EC 3.1.1.3]
  103296379: gastric triacylglycerol lipase isoform X2 [K14452; EC 3.1.1.3]
  GOT2 (103284547): aspartate aminotransferase, mitochondrial [K14455; EC 2.6.1.1]
  MOGAT3 (103286242): 2-acylglycerol O-acyltransferase 3 [K14456; EC 2.3.1.20, 2.3.1.22]
  103286243: 2-acylglycerol O-acyltransferase 2-B-like [K14457; EC 2.3.1.22]
  MOGAT2 (103293607): 2-acylglycerol O-acyltransferase 2 [K14457; EC 2.3.1.22]
  CLPS (103295514): colipase [K14460]
  NPC1L1 (103303623): Niemann-Pick C1-like protein 1 [K14461]
  APOB (103305564): apolipoprotein B [K14462]
  MTTP (103299798): microsomal triglyceride transfer protein large subunit [K14463]
